MapMan bin: Carbohydrate metabolism > oligosaccharide metabolism > stachyose synthase
Species: Spirodela polyrhiza
Database: MapMan bin assignment (PLAZA 5.0)
Identifier: 3.4.3
Parent bin: Carbohydrate metabolism > oligosaccharide metabolism

Genes assigned to this bin (1):
- Spipo3G0078900
